# Oxidative phosphorylation - Dyadobacter chenhuakuii
KEGG pathway dyc00190
Organism: Dyadobacter chenhuakuii (Prokaryotes > Bacteria > Bacteroidota > Dyadobacter)
Genes are placed on KEGG's reference pathway by orthology. The organism may not use every step.
Class: Metabolism > Energy metabolism

Reactions
* Succinate + Quinone => Fumarate + Hydroquinone. Quinone + Succinate <=> Hydroquinone + Fumarate (R02164, EC 1.3.5.1). Catalysed by succinate dehydrogenase flavoprotein subunit: NFI80_17655; succinate dehydrogenase iron-sulfur subunit: NFI80_17650; succinate dehydrogenase cytochrome b subunit: NFI80_17660.
* Ubiquinone + NADH + H+ => Ubiquinol + NAD+. Ubiquinone + NADH + H+ + 4 H+ <=> Ubiquinol + NAD+ + 4 H+ (R11945, EC 7.1.1.2). Catalysed by NADH-quinone oxidoreductase subunit A: ndhC (NFI80_03110), NFI80_17010; NADH-quinone oxidoreductase subunit B: nuoB (NFI80_03085), NFI80_17015; NADH-quinone oxidoreductase subunit C: NFI80_03080, NFI80_17020; NADH-quinone oxidoreductase subunit D: nuoD (NFI80_17025), NFI80_18855; NADH-quinone oxidoreductase subunit E: nuoE (NFI80_17030); NADH-quinone oxidoreductase subunit F: nuoF (NFI80_17035); NADH-quinone oxidoreductase subunit G: NFI80_17045; NADH-quinone oxidoreductase subunit H: nuoH (NFI80_17050), NFI80_19605; NADH-quinone oxidoreductase subunit I: NFI80_17055; NADH-quinone oxidoreductase subunit J: NFI80_17060, NFI80_17225; NADH-quinone oxidoreductase subunit K: nuoK (NFI80_17985); NADH-quinone oxidoreductase subunit L: nuoL (NFI80_16230), nuoL (NFI80_17990); NADH-quinone oxidoreductase subunit M: NFI80_16235, NFI80_17995; NADH-quinone oxidoreductase subunit N: NFI80_18000, NFI80_20555; NAD(P)H-quinone oxidoreductase subunit 4L: nuoK (NFI80_17220).

Other genes on the map
* NFI80_03050: NAD(P)/FAD-dependent oxidoreductase [K03885; EC 1.6.5.9]
* NFI80_09900: NAD(P)/FAD-dependent oxidoreductase [K03885; EC 1.6.5.9]
* NFI80_24705: NAD(P)/FAD-dependent oxidoreductase [K03885; EC 1.6.5.9]
* cyoE (NFI80_19975): heme o synthase [K02257; EC 2.5.1.141]
* NFI80_19990: cytochrome C oxidase subunit IV family protein [K02277; EC 7.1.1.9]
* NFI80_16890: heme-copper oxidase subunit III [K02276; EC 7.1.1.9]
* NFI80_19980: cytochrome c oxidase subunit 3 [K02276; EC 7.1.1.9]
* NFI80_19985: cytochrome c oxidase subunit 3 [K02276; EC 7.1.1.9]
* NFI80_19965: cbb3-type cytochrome c oxidase subunit I [K02274; EC 7.1.1.9]
* NFI80_19960: cytochrome c oxidase subunit II [K02275; EC 7.1.1.9]
* NFI80_19970: COX15/CtaA family protein [K02259; EC 1.17.99.9]
* NFI80_03765: cbb3-type cytochrome c oxidase subunit I [K00404; EC 7.1.1.9]
* NFI80_03770: cytochrome c [K00405]
* ccoN (NFI80_01685): cytochrome-c oxidase, cbb3-type subunit I [K15862; EC 7.1.1.9]
* NFI80_10825: cytochrome ubiquinol oxidase subunit I [K00425; EC 7.1.1.7]
* NFI80_10830: cytochrome d ubiquinol oxidase subunit II [K00426; EC 7.1.1.7]
* atpA (NFI80_14025): F0F1 ATP synthase subunit alpha [K02111; EC 7.1.2.2, 7.2.2.1]
* atpD (NFI80_18685): F0F1 ATP synthase subunit beta [K02112; EC 7.1.2.2, 7.2.2.1]
* atpG (NFI80_14030): ATP synthase F1 subunit gamma [K02115]
* atpH (NFI80_12155): ATP synthase F1 subunit delta [K02113]
* atpC (NFI80_18690): ATP synthase F1 subunit epsilon [K02114]
* atpB (NFI80_12140): F0F1 ATP synthase subunit A [K02108]
* atpF (NFI80_12150): F0F1 ATP synthase subunit B [K02109]
* atpE (NFI80_12145): ATP synthase F0 subunit C [K02110]
* NFI80_11685: inorganic pyrophosphatase [K01507; EC 3.6.1.1]
* ppk1 (NFI80_10005): polyphosphate kinase 1 [K00937; EC 2.7.4.1]
* ppk1 (NFI80_12325): polyphosphate kinase 1 [K00937; EC 2.7.4.1]
* ppk1 (NFI80_24720): polyphosphate kinase 1 [K00937; EC 2.7.4.1]

Modules complete in this genome
* NADH:quinone oxidoreductase, prokaryotes (M00144)
* Cytochrome c oxidase, prokaryotes (M00155)
* F-type ATPase, prokaryotes and chloroplasts (M00157)
